A KEGG organism pathway
Organism: Brachyistius frenatus (kelp perch) (Eukaryotes > Animals > Fishes > other Teleostei)
The steps and any description are KEGG's general ones. This genome's genes are matched to them by orthology.

Interactions and regulation (reference wiring, genes placed by orthology):
- Key: -> activation, -| inhibition, => induced expression, =| repressed expression, --- binding, -+- dissociation, ..> indirect effect, -/- lost interaction, ... state change.
- cubn --- amn
- Cyanocobalamin/Methylcobalamin/Cobamide coenzyme --- cubn
- Cyanocobalamin/Methylcobalamin/Cobamide coenzyme --- mmachc
- tcn2 --- Cyanocobalamin/Methylcobalamin/Cobamide coenzyme

Genes:
- btd (138618755): biotinidase [K01435; EC 3.5.1.12]
- abcc6a (138624618): ATP-binding cassette, subfamily C (CFTR/MRP), member 1 [K05665; EC 7.6.2.3]
- abcc1 (138627725): ATP-binding cassette, subfamily C (CFTR/MRP), member 1 [K05665; EC 7.6.2.3]
- abcd4 (138619834): (RefSeq) lysosomal cobalamin transporter ABCD4 [K05678; EC 7.6.2.8]
- slc5a6a (138626717): solute carrier family 5 (sodium-dependent multivitamin transporter), member 6 [K14386]
- 138628575: solute carrier family 5 (sodium-dependent multivitamin transporter), member 6 [K14386]
- 138632131: apolipoprotein B-100-like [K14462]
- 138635048: apolipoprotein B-100-like [K14462]
- slc19a1 (138628703): solute carrier family 19 (folate transporter), member 1 [K14609]
- slc19a3b (138616462): solute carrier family 19 (thiamine transporter), member 2/3 [K14610]
- slc19a2 (138631967): solute carrier family 19 (thiamine transporter), member 2/3 [K14610]
- slc19a3a (138636312): solute carrier family 19 (thiamine transporter), member 2/3 [K14610]
- slc23a4 (138624840): solute carrier family 23 (nucleobase transporter), member 1 [K14611]
- slc23a1 (138631594): solute carrier family 23 (nucleobase transporter), member 1 [K14611]
- 138632806: solute carrier family 23 (nucleobase transporter), member 1 [K14611]
- slc46a1 (138615813): MFS transporter, PCFT/HCP family, solute carrier family 46 (folate transporter), member 1 [K14613]
- cubn (138636987): cubilin [K14616]
- lmbrd1 (138629953): (RefSeq) lysosomal cobalamin transport escort protein LMBD1 [K14617]
- mmachc (138618806): cyanocobalamin reductase (cyanide-eliminating) / alkylcobalamin dealkylase [K14618; EC 1.16.1.6, 2.5.1.151]
- tcn2 (138634541): transcobalamin-2 [K14619]
- slc52a3-2b (138617774): riboflavin transporter 2 [K14620]
- slc52a3-1 (138624180): riboflavin transporter 2 [K14620]
- slc52a3-2a (138631651): riboflavin transporter 2 [K14620]
- 138625937: phospholipase B1, membrane-associated-like [K14621; EC 3.1.1.4, 3.1.1.5]
- 138626706: phospholipase B1, membrane-associated-like [K14621; EC 3.1.1.4, 3.1.1.5]
- 138630231: phospholipase B1, membrane-associated [K14621; EC 3.1.1.4, 3.1.1.5]
- amn (138623385): protein amnionless [K18259]

This pathway is Vitamin digestion and absorption - Brachyistius frenatus (kelp perch).
KEGG pathway bfre04977
Class: Organismal Systems > Digestive system
